Organism: Exiguobacterium sp. AT1b. Proteins placed by automatic annotation (unreviewed entries).

Sub-pathway: UDP from UMP (UMPK route)
Step 1 of 1: UMP kinase (EC 2.7.4.22). Genes: pyrH (EAT1b_0166, C4L1F3), pyrH (EAT1b_2944, C4L652)
  UMP + ATP = UDP + ADP [RHEA:24400]

Sub-pathway: CTP from UDP
Step 2 of 2: CTP synthase (glutamine hydrolyzing) (EC 6.3.4.2). Genes: pyrG (EAT1b_1357, C4KYX1)
  UTP + L-glutamine + ATP + H2O = CTP + L-glutamate + ADP + phosphate + 2 H(+) [RHEA:26426]
  UTP + NH4(+) + ATP = CTP + ADP + phosphate + 2 H(+) [RHEA:16597]
  L-glutamine + H2O = L-glutamate + NH4(+) [RHEA:15889]

Pathway: CTP biosynthesis via de novo pathway (pyrimidine metabolism) in Exiguobacterium sp. AT1b.
